Acetyl-CoA biosynthesis in Aminipila butyrica

Class: Metabolic intermediate biosynthesis. Proteins placed by automatic annotation (unreviewed entries).

Sub-pathway: acetyl-CoA from acetate
Step 1 of 2: acetate kinase (EC 2.7.2.1). Genes: ackA (Ami103574_08560, A0A858BXC7)
  acetate + ATP = acetyl phosphate + ADP [RHEA:11352]
